Mureine biosynthesis in Alteromonas macleodii ATCC 27126

Genome GCF_000172635.2 (Gammaproteobacteria); 10 of 11 orthologous groups present.

- MurA, UDP-N-acetylglucosamine enolpyruvyl transferase (COG0766; EC 2.5.1.7): MASE_RS03400 (WP_014948355.1, 420 aa)
  phosphoenolpyruvate + UDP-N-acetyl-alpha-D-glucosamine = UDP-N-acetyl-3-O-(1-carboxyvinyl)-alpha-D-glucosamine + phosphate
- MurB, UDP-N-acetylmuramate dehydrogenase (COG0812; 1.3.1.98): MASE_RS16460 (WP_014950847.1, 343 aa)
  UDP-N-acetyl-alpha-D-muramate + NADP(+) = UDP-N-acetyl-3-O-(1-carboxyvinyl)-alpha-D-glucosamine + NADPH + H(+)
- MurC, UDP-N-acetylmuramate-alanine ligase (COG0773; EC 6.3.2.8): MASE_RS00800 (WP_014947859.1, 452 aa), MASE_RS14140 (WP_014950428.1, 481 aa)
  UDP-N-acetyl-alpha-D-muramate + L-alanine + ATP = UDP-N-acetyl-alpha-D-muramoyl-L-alanine + ADP + phosphate + H(+)
- MurD, UDP-N-acetylmuramoylalanine-D-glutamate ligase (COG0771; EC 6.3.2.9): MASE_RS14155 (WP_014950431.1, 510 aa)
  UDP-N-acetyl-alpha-D-muramoyl-L-alanine + D-glutamate + ATP = UDP-N-acetyl-alpha-D-muramoyl-L-alanyl-D-glutamate + ADP + phosphate + H(+)
- MurE, UDP-N-acetylmuramyl tripeptide synthase (COG0769; EC 6.3.2.13): MASE_RS14170 (WP_014950434.1, 521 aa)
  UDP-N-acetyl-alpha-D-muramoyl-L-alanyl-D-glutamate + meso-2,6-diaminopimelate + ATP = UDP-N-acetyl-alpha-D-muramoyl-L-alanyl-gamma-D-glutamyl-meso-2,6-diaminopimelate + ADP + phosphate + H(+)
- MurF, UDP-N-acetylmuramyl pentapeptide synthase (COG0770; EC 6.3.2.10): MASE_RS14165 (WP_014950433.1, 469 aa)
  UDP-N-acetyl-alpha-D-muramoyl-L-alanyl-gamma-D-glutamyl-L-lysine + D-alanyl-D-alanine + ATP = UDP-N-acetyl-alpha-D-muramoyl-L-alanyl-gamma-D-glutamyl-L-lysyl-D-alanyl-D-alanine + ADP + phosphate + H(+)
- Rfe, UDP-N-acetylmuramyl pentapeptide phosphotransferase/UDP-N-acetylglucosamine-1-phosphate transferase (COG0472; EC 2.7.8.13): MASE_RS04280 (WP_014948529.1, 353 aa), MASE_RS14160 (WP_014950432.1, 360 aa)
  UDP-N-acetyl-alpha-D-muramoyl-L-alanyl-gamma-D-glutamyl-L-lysyl-D-alanyl-D-alanine + di-trans,octa-cis-undecaprenyl phosphate = Mur2Ac(oyl-L-Ala-gamma-D-Glu-L-Lys-D-Ala-D-Ala)-di-trans,octa-cis-undecaprenyl diphosphate + UMP
- MurG, UDP-N-acetylglucosamine:LPS N-acetylglucosamine transferase (COG0707; EC 2.4.1.227): MASE_RS14145 (WP_014950429.1, 372 aa)
  Mur2Ac(oyl-L-Ala-gamma-D-Glu-L-Lys-D-Ala-D-Ala)-di-trans,octa-cis-undecaprenyl diphosphate + UDP-N-acetyl-alpha-D-glucosamine = beta-D-GlcNAc-(1->4)-Mur2Ac(oyl-L-Ala-gamma-D-Glu-L-Lys-D-Ala-D-Ala)-di-trans,octa-cis-undecaprenyl diphosphate + UDP + H(+)
- DdlA, D-alanine-D-alanine ligase (COG1181; EC 6.3.2.4): MASE_RS14135 (WP_014950427.1, 327 aa)
  2 D-alanine + ATP = D-alanyl-D-alanine + ADP + phosphate + H(+)
- Alr, Alanine racemase (COG0787; EC 5.1.1.1): MASE_RS02175 (WP_014948120.1, 358 aa)
  L-alanine = D-alanine
Not found in this genome: MurI (COG0796)
